NADH dehydrogenase in Halorhodospira halophila SL1

Genome GCF_000015585.1 (Gammaproteobacteria); 14 of 15 orthologous groups present.

- NuoB, NADH:ubiquinone oxidoreductase 20 kD subunit (chain B) or related Fe-S oxidoreductase (COG0377; EC 7.1.1.2): HHAL_RS08890 (WP_011814550.1, 158 aa)
- NuoD, NADH:ubiquinone oxidoreductase 49 kD subunit (chain D) (COG0649; EC 7.1.1.2): HHAL_RS08880 (WP_011814548.1, 417 aa)
- NuoK, NADH:ubiquinone oxidoreductase subunit 11 or 4L (chain K) (COG0713; EC 7.1.1.2): HHAL_RS08845 (WP_011814541.1, 101 aa)
- NuoA, NADH:ubiquinone oxidoreductase subunit 3 (chain A) (COG0838; EC 7.1.1.2): HHAL_RS08895 (WP_011814551.1, 118 aa)
- NuoJ, NADH:ubiquinone oxidoreductase subunit 6 (chain J) (COG0839; EC 7.1.1.2): HHAL_RS08850 (WP_011814542.1, 203 aa)
- NuoC, NADH:ubiquinone oxidoreductase 27 kD subunit (chain C) (COG0852; EC 7.1.1.2): HHAL_RS08885 (WP_011814549.1, 246 aa)
- NuoH, NADH:ubiquinone oxidoreductase subunit 1 (chain H) (COG1005; EC 7.1.1.2): HHAL_RS08860 (WP_011814544.1, 337 aa)
- NuoN, NADH:ubiquinone oxidoreductase subunit 2 (chain N) (COG1007; EC 7.1.1.2): HHAL_RS08830 (WP_011814538.1, 484 aa)
- NuoM, NADH:ubiquinone oxidoreductase subunit 4 (chain M) (COG1008; EC 7.1.1.2): HHAL_RS08835 (WP_011814539.1, 505 aa)
- NuoL, Membrane H+-translocase/NADH:ubiquinone oxidoreductase subunit 5 (chain L)/Multisubunit Na+/H+ antiporter, MnhA subunit (COG1009; EC 7.1.1.2): HHAL_RS08840 (WP_011814540.1, 656 aa), HHAL_RS10280 (WP_011814821.1, 772 aa)
- NuoG, NADH dehydrogenase/NADH:ubiquinone oxidoreductase 75 kD subunit (chain G) (COG1034; EC 7.1.1.2): HHAL_RS08865 (WP_011814545.1, 795 aa)
- NuoI, Formate hydrogenlyase subunit 6/NADH:ubiquinone oxidoreductase 23 kD subunit (chain I) (COG1143; EC 7.1.1.2): HHAL_RS01805 (WP_011813169.1, 392 aa), HHAL_RS08855 (WP_011814543.1, 163 aa)
- NuoF, NADH:ubiquinone oxidoreductase, NADH-binding 51 kD subunit (chain F) (COG1894; EC 7.1.1.2): HHAL_RS08870 (WP_011814546.1, 426 aa)
- NuoE, NADH:ubiquinone oxidoreductase 24 kD subunit (chain E) (COG1905; EC 7.1.1.2): HHAL_RS08875 (WP_244857303.1, 165 aa)
Not found in this genome: NDUFA12 (COG3761)
